Anthocyanin biosynthesis (pelargonidin 3-O-glucoside, cyanidin 3-O-glucoside)

Organism: Ipomoea triloba
Source: Plant Reactome R-ITR-1119440; GO: anthocyanin-containing compound biosynthetic process (GO:0009718)

Inferred computationally, by protein orthology, from the curated rice pathway; names of forms and residue numbers follow that pathway's proteins.

Parent pathway: Secondary metabolism

Steps (the source gives no order):

Step 1: leucopelargonidin+alpha-ketoglutarate+O2->pelargonidin+succinate+CO2+H2O
Inputs: leucopelargonidin + 2OG + O2
Outputs: pelargonidin + SUCCA + CO2 + H2O
Takes place in: cytosol
Where:
  leucopelargonidin = cis-3,4-leucopelargonidin
  2OG = 2-oxoglutarate(2-)
  pelargonidin = pelargonidin chloride
  SUCCA = succinate(2-)

Step 2: Leucocyanidin oxygenase
Inputs: leucocyanidin + 2OG + O2
Outputs: cyanidin + SUCCA + CO2 + H2O
Takes place in: cytosol
Enzyme or catalyst: LOC116000893, 2-oxoglutarate-dependent dioxygenase activity (EC 1.14.11)
Where:
  cyanidin = cyanidin cation

Members (1): LOC116000893